Fatty acid beta-oxidation in Ureibacillus xyleni

Class: Lipid metabolism. Proteins placed by automatic annotation (unreviewed entries).

Member: 3-hydroxyacyl-CoA dehydrogenase (EC 1.1.1.35). Genes: SAMN05880501_107137 (A0A285SY02)
  a (3S)-3-hydroxyacyl-CoA + NAD(+) = a 3-oxoacyl-CoA + NADH + H(+) [RHEA:22432]
